# Cell division > DNA replication > telomere replication > telomere integrity maintenance complex > component STN1

Organism: Spirodela polyrhiza
Source: MapMan bin assignment (MapMan store resource 545)

Genes assigned to this bin (1):
- spipo1g0114600

Identifier: 13.1.5.2.1
Parent bin: Cell division > DNA replication > telomere replication > telomere integrity maintenance complex
